Organism: Trochodendron aralioides
Source: MapMan bin assignment (PLAZA 5.0)

Genes assigned to this bin (2):
- TAR376G1208
- TAR625G1164

MapMan bin: Cytoskeleton organisation > microfilament network > actin polymerisation > SCAR/WAVE ARP2/3-activating complex > component BRK1
Identifier: 20.2.2.2.3
Parent bin: Cytoskeleton organisation > microfilament network > actin polymerisation > SCAR/WAVE ARP2/3-activating complex
